AGORA2 Parabacteroides distasonis ERR1204048: Aminosugar metabolism
Organism: Parabacteroides distasonis ERR1204048
16 reactions and 32 genes.
Reactions are grouped by the subsystem they have in other AGORA2 strains.

1. N-Acetylneuraminate lyase (ACNML), EC 4.1.3.3
   N-acetylneuraminate -> N-acetyl-D-mannosamine + Pyruvate  (cytoplasm)
   Genes: ERR1204048.contigs.RAST.CDS.629

2. N-Acetylglucosamine 2-Epimerase (ACGAM2E), EC 5.1.3.8
   N-acetyl-D-glucosamine <-> N-acetyl-D-mannosamine  (cytoplasm)
   Genes: ERR1204048.contigs.RAST.CDS.630 or ERR1204048.contigs.RAST.CDS.3576

3. UDP-N-acetyl-D-glucosamine 2-epimerase (Hydrolysis) (UAG2EMA), EC 3.2.1.183, 5.1.3.14, 5.1.3.7
   Water + UDP-N-acetyl-alpha-D-glucosamine(2-) <-> N-acetyl-D-mannosamine + proton + UDP  (cytoplasm)
   Genes: ERR1204048.contigs.RAST.CDS.2716 or ERR1204048.contigs.RAST.CDS.1621 or ERR1204048.contigs.RAST.CDS.35 or ERR1204048.contigs.RAST.CDS.2712

4. Hexosaminidase (AHEXASE3), EC 3.2.1.52
   N,N-diacetylchitobiose + Water <-> 2 N-acetyl-D-glucosamine  (cytoplasm)
   Genes: ERR1204048.contigs.RAST.CDS.4670 or ERR1204048.contigs.RAST.CDS.3419 or ERR1204048.contigs.RAST.CDS.623 or ERR1204048.contigs.RAST.CDS.3568 or ERR1204048.contigs.RAST.CDS.1848 or ERR1204048.contigs.RAST.CDS.4222 or ERR1204048.contigs.RAST.CDS.1414

5. N-acetylmannosamine 6-phosphate epimerase (AMANAPEr), EC 5.1.3.9
   N-acetyl-D-mannosamine 6-phosphate(2-) <-> N-acetyl-D-glucosamine 6-phosphate(2-)  (cytoplasm)
   Genes: ERR1204048.contigs.RAST.CDS.2753

6. N-Acetylglucosamine-6-Phosphate Deacetylase (AGDC), EC 3.5.1.25
   N-acetyl-D-glucosamine 6-phosphate(2-) + Water -> Acetate + D-Glucosamine 6-phosphate  (cytoplasm)
   Genes: ERR1204048.contigs.RAST.CDS.2673 or ERR1204048.contigs.RAST.CDS.2672 or ERR1204048.contigs.RAST.CDS.3774

7. Glucosamine-6-Phosphate Deaminase (G6PDA), EC 3.5.99.6
   D-Glucosamine 6-phosphate + Water -> D-Fructose 6-phosphate + Ammonium  (cytoplasm)
   Genes: ERR1204048.contigs.RAST.CDS.964 or ERR1204048.contigs.RAST.CDS.2674 or ERR1204048.contigs.RAST.CDS.1388

8. Glutamine-Fructose-6-Phosphate Transaminase (GF6PTA), EC 2.6.1.16
   D-Fructose 6-phosphate + L-glutamine -> D-Glucosamine 6-phosphate + L-glutamate  (cytoplasm)

9. Hexokinase (D-Glucosamine:ATP) (HEX10), EC 2.7.1.1, 2.7.1.8
   ATP + D-Glucosamine -> ADP + D-Glucosamine 6-phosphate + proton  (cytoplasm)

10. UDP-N-Acetylglucosamine Diphosphorylase (UAGDP), EC 2.7.7.23
   N-Acetyl-D-glucosamine 1-phosphate + proton + UTP -> Diphosphate + UDP-N-acetyl-alpha-D-glucosamine(2-)  (cytoplasm)

11. UDP-N-acetylglucosamine 2-epimerase (UAG2E), EC 5.1.3.14
   UDP-N-acetyl-alpha-D-glucosamine(2-) <-> UDP-N-acetyl-D-mannosamine  (cytoplasm)
   Genes: ERR1204048.contigs.RAST.CDS.2712 or ERR1204048.contigs.RAST.CDS.35 or ERR1204048.contigs.RAST.CDS.2716 or ERR1204048.contigs.RAST.CDS.1621

12. UDP-N-acetyl-D-mannosamine oxidoreductase (UACMAMO), EC 1.1.1.336
   Water + 2 Nicotinamide adenine dinucleotide + UDP-N-acetyl-D-mannosamine -> 3 proton + 2 Nicotinamide adenine dinucleotide - reduced + UDP-N-acetyl-D-mannosaminouronate  (cytoplasm)
   Genes: ERR1204048.contigs.RAST.CDS.36

13. UDP-N-Acetylglucosamine 4-Epimerase (UAG4E), EC 5.1.3.7
   UDP-N-acetyl-alpha-D-glucosamine(2-) <-> UDP-N-acetyl-D-galactosamine(2-)  (cytoplasm)
   Genes: ERR1204048.contigs.RAST.CDS.1615 or ERR1204048.contigs.RAST.CDS.2710 or ERR1204048.contigs.RAST.CDS.4721 or ERR1204048.contigs.RAST.CDS.12 or ERR1204048.contigs.RAST.CDS.1960 or ERR1204048.contigs.RAST.CDS.1279

14. UDP-N-acetylglucosamine acyltransferase (UAGAAT), EC 2.3.1.129
   (R)-3-Hydroxytetradecanoyl-[acyl-carrier protein] + UDP-N-acetyl-alpha-D-glucosamine(2-) <-> acyl carrier protein + UDP-3-O-(3-hydroxytetradecanoyl)-N-acetylglucosamine  (cytoplasm)
   Genes: ERR1204048.contigs.RAST.CDS.285 or ERR1204048.contigs.RAST.CDS.786

15. UDP-N-acetylglucosamine 1-carboxyvinyltransferase (EC 2.5.1.7) (UAGCVT_r)
   Phosphoenolpyruvate + UDP-N-acetyl-alpha-D-glucosamine(2-) <-> hydrogenphosphate + UDP-N-acetyl-3-O-(1-carboxyvinyl)-D-glucosamine  (cytoplasm)
   Genes: ERR1204048.contigs.RAST.CDS.1524

16. UDPgalactopyranose mutase (UDPGALM), EC 5.4.99.9
   UDP-D-galactose(2-) -> UDP-D-galacto-1,4-furanose  (cytoplasm)
   Genes: ERR1204048.contigs.RAST.CDS.1484

Genes: ERR1204048.contigs.RAST.CDS.630, ERR1204048.contigs.RAST.CDS.3576, ERR1204048.contigs.RAST.CDS.629, ERR1204048.contigs.RAST.CDS.2673, ERR1204048.contigs.RAST.CDS.2672, ERR1204048.contigs.RAST.CDS.3774, ERR1204048.contigs.RAST.CDS.4670, ERR1204048.contigs.RAST.CDS.3419, ERR1204048.contigs.RAST.CDS.623, ERR1204048.contigs.RAST.CDS.3568, ERR1204048.contigs.RAST.CDS.1848, ERR1204048.contigs.RAST.CDS.4222, ERR1204048.contigs.RAST.CDS.1414, ERR1204048.contigs.RAST.CDS.2753, ERR1204048.contigs.RAST.CDS.964, ERR1204048.contigs.RAST.CDS.2674, ERR1204048.contigs.RAST.CDS.1388, ERR1204048.contigs.RAST.CDS.36, ERR1204048.contigs.RAST.CDS.2712, ERR1204048.contigs.RAST.CDS.35, ERR1204048.contigs.RAST.CDS.2716, ERR1204048.contigs.RAST.CDS.1621, ERR1204048.contigs.RAST.CDS.1615, ERR1204048.contigs.RAST.CDS.2710, ERR1204048.contigs.RAST.CDS.4721, ERR1204048.contigs.RAST.CDS.12, ERR1204048.contigs.RAST.CDS.1960, ERR1204048.contigs.RAST.CDS.1279, ERR1204048.contigs.RAST.CDS.285, ERR1204048.contigs.RAST.CDS.786, ERR1204048.contigs.RAST.CDS.1524, ERR1204048.contigs.RAST.CDS.1484